Trehalose biosynthesis in Roseivivax isoporae LMG 25204

Class: Glycan biosynthesis. Proteins placed by automatic annotation (unreviewed entries).

Member: trehalose-phosphatase (EC 3.1.3.12). Genes: RISW2_04325 (X7FA10)
  alpha,alpha-trehalose 6-phosphate + H2O = alpha,alpha-trehalose + phosphate [RHEA:23420]
Other members. Genes: RISW2_01160 (X7F912)
